Clusters of the STRING functional association network
Organism: Physcomitrium patens

Isopentenyl diphosphate biosynthetic process, methylerythritol 4-phosphate pathway: PHYPA_028815, PHYPA_027171, PHYPA_026377, PHYPA_024202, PHYPA_019145, PHYPA_014246, PHYPA_011429, PHYPA_004647, PHYPA_015022, PHYPA_012077, PHYPA_030040, PHYPA_027486
Isopentenyl diphosphate biosynthetic process, methylerythritol 4-phosphate pathway: PHYPA_028815, PHYPA_019145, PHYPA_011429, PHYPA_004647, PHYPA_012077, PHYPA_030040
GcpE protein, and LytB protein: PHYPA_027171, PHYPA_026377, PHYPA_024202, PHYPA_014246, PHYPA_027486
Steroid biosynthesis, and 3-beta-hydroxy-delta5-steroid dehydrogenase activity: PHYPA_028885, PHYPA_029174, PHYPA_023691, PHYPA_023909, PHYPA_021526, PHYPA_021550, PHYPA_022541, PHYPA_020868, PHYPA_021430, PHYPA_018250, PHYPA_018251, PHYPA_018315, PHYPA_018328, PHYPA_016925, PHYPA_015658, PHYPA_015282, PHYPA_012507, PHYPA_012937, PHYPA_011585, PHYPA_009750, PHYPA_007579, PHYPA_004063, PHYPA_009249, PHYPA_024179, PHYPA_015498, PHYPA_023361, PHYPA_018884, PHYPA_000752, PHYPA_004197, PHYPA_016647, PHYPA_009717, PHYPA_015609, PHYPA_006993, PHYPA_004115
Steroid biosynthesis, and 3-beta-hydroxy-delta5-steroid dehydrogenase activity: PHYPA_028885, PHYPA_029174, PHYPA_023691, PHYPA_023909, PHYPA_021526, PHYPA_021550, PHYPA_020868, PHYPA_021430, PHYPA_018250, PHYPA_018251, PHYPA_018315, PHYPA_015658, PHYPA_015282, PHYPA_012507, PHYPA_012937, PHYPA_011585, PHYPA_009750, PHYPA_007579, PHYPA_009249, PHYPA_024179, PHYPA_015498, PHYPA_023361, PHYPA_018884, PHYPA_000752, PHYPA_004197, PHYPA_016647, PHYPA_009717, PHYPA_015609, PHYPA_006993
Steroid biosynthetic process: PHYPA_028885, PHYPA_029174, PHYPA_023691, PHYPA_023909, PHYPA_020868, PHYPA_021430, PHYPA_018250, PHYPA_018251, PHYPA_018315, PHYPA_015282, PHYPA_012937, PHYPA_011585, PHYPA_009750, PHYPA_007579, PHYPA_009249, PHYPA_024179, PHYPA_023361, PHYPA_000752, PHYPA_004197, PHYPA_016647, PHYPA_009717, PHYPA_015609, PHYPA_006993
Steroid biosynthetic process: PHYPA_028885, PHYPA_029174, PHYPA_023691, PHYPA_023909, PHYPA_021430, PHYPA_018250, PHYPA_018251, PHYPA_018315, PHYPA_015282, PHYPA_009750, PHYPA_007579, PHYPA_009249, PHYPA_024179, PHYPA_023361, PHYPA_000752, PHYPA_004197, PHYPA_016647, PHYPA_006993
Steroid biosynthesis, and Transmembrane protein 254: PHYPA_028885, PHYPA_029174, PHYPA_023691, PHYPA_018315, PHYPA_015282, PHYPA_024179, PHYPA_023361, PHYPA_000752, PHYPA_004197, PHYPA_016647, PHYPA_006993
Mixed, incl. Endogenous sterols, and Transmembrane protein 254: PHYPA_029174, PHYPA_023691, PHYPA_023361, PHYPA_000752, PHYPA_006993
Cholesterol biosynthesis via desmosterol, and Endogenous sterols: PHYPA_020868, PHYPA_012937, PHYPA_011585, PHYPA_009717, PHYPA_015609
Homogentisate solanesyltransferase AtHST-like, and SAM-binding methyltransferase MPBQ/MBSQ: PHYPA_023154, PHYPA_015453, PHYPA_009705, PHYPA_006259, PHYPA_004871, PHYPA_020149
Carotenoid biosynthesis, and Carotenoid catabolic process: PHYPA_029583, PHYPA_029123, PHYPA_029163, PHYPA_026089, PHYPA_026098, PHYPA_026279, PHYPA_025046, PHYPA_024223, PHYPA_022902, PHYPA_023271, PHYPA_021780, PHYPA_021786, PHYPA_021118, PHYPA_016078, PHYPA_016595, PHYPA_015026, PHYPA_011903, PHYPA_010418, PHYPA_007983, PHYPA_008242, PHYPA_005607, PHYPA_006176, PHYPA_004374, PHYPA_005195, PHYPA_001014, PHYPA_011014, PHYPA_030090, PHYPA_028879, PHYPA_027522, PHYPA_019162, PHYPA_009008
Carotenoid biosynthesis: PHYPA_029583, PHYPA_029163, PHYPA_026089, PHYPA_026279, PHYPA_025046, PHYPA_024223, PHYPA_022902, PHYPA_021786, PHYPA_021118, PHYPA_016078, PHYPA_015026, PHYPA_011903, PHYPA_010418, PHYPA_007983, PHYPA_008242, PHYPA_005607, PHYPA_006176, PHYPA_004374, PHYPA_005195, PHYPA_001014, PHYPA_011014, PHYPA_030090, PHYPA_028879, PHYPA_027522, PHYPA_019162, PHYPA_009008
Carotenoid biosynthesis: PHYPA_029583, PHYPA_029163, PHYPA_026089, PHYPA_025046, PHYPA_021786, PHYPA_021118, PHYPA_015026, PHYPA_011903, PHYPA_010418, PHYPA_007983, PHYPA_001014, PHYPA_011014, PHYPA_030090, PHYPA_028879, PHYPA_027522, PHYPA_019162
Prolycopene isomerase, and Chromoplast: PHYPA_025046, PHYPA_015026, PHYPA_010418, PHYPA_030090, PHYPA_027522, PHYPA_019162
Trans-isoprenyl diphosphate synthases, bacterial-type, and Prolycopene isomerase-like: PHYPA_029163, PHYPA_026089, PHYPA_011903, PHYPA_011014, PHYPA_028879
Xanthophyll biosynthetic process: PHYPA_026279, PHYPA_024223, PHYPA_022902, PHYPA_016078, PHYPA_008242, PHYPA_005607, PHYPA_006176, PHYPA_004374, PHYPA_005195, PHYPA_009008
Oxidoreductase activity, acting on paired donors, with incorporation or reduction of molecular oxygen, reduced iron-sulfur protein as one donor, and incorporation of one atom of oxygen, and VDE lipocalin domain: PHYPA_022902, PHYPA_016078, PHYPA_008242, PHYPA_006176, PHYPA_004374
Lycopene beta cyclase activity, and Beta-carotene hydroxylase-like: PHYPA_026279, PHYPA_024223, PHYPA_005607, PHYPA_005195, PHYPA_009008
Linoleic acid (LA) metabolism, and Tryptophan catabolism: PHYPA_027641, PHYPA_019368, PHYPA_020134, PHYPA_014758, PHYPA_011137, PHYPA_007451, PHYPA_007877, PHYPA_023246, PHYPA_009348, PHYPA_029462, PHYPA_025540, PHYPA_026406
FAD-binding domain, and Linoleic acid (LA) metabolism: PHYPA_014758, PHYPA_011137, PHYPA_007877, PHYPA_009348, PHYPA_026406
Heme metabolic process, and Magnesium chelatase activity: PHYPA_030900, PHYPA_030311, PHYPA_028951, PHYPA_025564, PHYPA_023240, PHYPA_020866, PHYPA_019284, PHYPA_019408, PHYPA_017203, PHYPA_017328, PHYPA_016725, PHYPA_014616, PHYPA_014668, PHYPA_013337, PHYPA_013625, PHYPA_013862, PHYPA_013990, PHYPA_012868, PHYPA_013017, PHYPA_011649, PHYPA_009011, PHYPA_007780, PHYPA_007788, PHYPA_006172, PHYPA_006444, PHYPA_002724, PHYPA_003445, PHYPA_003499, PHYPA_000043, PHYPA_000178, PHYPA_000196, PHYPA_000310, PHYPA_000461, PHYPA_001239, PHYPA_001592, HY2, PHYPA_002118, PHYPA_026762, HO1b, PHYPA_020213, HO1a, PHYPA_022770, PHYPA_016093
Protoporphyrinogen IX metabolic process, and Magnesium chelatase activity: PHYPA_030900, PHYPA_030311, PHYPA_028951, PHYPA_025564, PHYPA_023240, PHYPA_020866, PHYPA_019284, PHYPA_019408, PHYPA_017203, PHYPA_017328, PHYPA_016725, PHYPA_014616, PHYPA_013337, PHYPA_013625, PHYPA_013862, PHYPA_013990, PHYPA_012868, PHYPA_011649, PHYPA_009011, PHYPA_007780, PHYPA_007788, PHYPA_006172, PHYPA_006444, PHYPA_002724, PHYPA_003445, PHYPA_003499, PHYPA_000043, PHYPA_000178, PHYPA_000196, PHYPA_000310, PHYPA_000461, PHYPA_001239, PHYPA_001592, PHYPA_002118, PHYPA_026762, PHYPA_020213, PHYPA_022770, PHYPA_016093
Protoporphyrinogen IX metabolic process, and ChlI/MoxR, AAA lid domain: PHYPA_030900, PHYPA_030311, PHYPA_028951, PHYPA_025564, PHYPA_023240, PHYPA_020866, PHYPA_019284, PHYPA_019408, PHYPA_017203, PHYPA_016725, PHYPA_014616, PHYPA_013337, PHYPA_013625, PHYPA_013862, PHYPA_013990, PHYPA_012868, PHYPA_011649, PHYPA_009011, PHYPA_007788, PHYPA_006172, PHYPA_006444, PHYPA_002724, PHYPA_003499, PHYPA_000178, PHYPA_000196, PHYPA_000310, PHYPA_000461, PHYPA_001592, PHYPA_026762, PHYPA_020213, PHYPA_016093
Protoporphyrinogen IX metabolic process, and uroporphyrinogen-III synthase activity: PHYPA_030900, PHYPA_030311, PHYPA_023240, PHYPA_020866, PHYPA_019284, PHYPA_019408, PHYPA_014616, PHYPA_013625, PHYPA_013990, PHYPA_012868, PHYPA_011649, PHYPA_009011, PHYPA_007788, PHYPA_006172, PHYPA_006444, PHYPA_000196, PHYPA_000461, PHYPA_026762, PHYPA_016093
Protoporphyrinogen IX metabolic process, and uroporphyrinogen-III synthase activity: PHYPA_030900, PHYPA_030311, PHYPA_020866, PHYPA_019408, PHYPA_014616, PHYPA_013625, PHYPA_013990, PHYPA_009011, PHYPA_007788, PHYPA_006172, PHYPA_006444, PHYPA_000196, PHYPA_000461, PHYPA_016093
Porphobilinogen deaminase, and Siroheme metabolic process: PHYPA_019408, PHYPA_014616, PHYPA_013625, PHYPA_007788, PHYPA_006172
Glutamyl-tRNA reductase, and glutamate-1-semialdehyde 2,1-aminomutase activity: PHYPA_030900, PHYPA_030311, PHYPA_020866, PHYPA_013990, PHYPA_006444, PHYPA_000461
Coproporphyrinogen III oxidase, and Uroporphyrinogen decarboxylase HemE: PHYPA_023240, PHYPA_019284, PHYPA_012868, PHYPA_011649, PHYPA_026762
ChlI/MoxR, AAA lid domain, and Porphyrin biosynthesis: PHYPA_017203, PHYPA_016725, PHYPA_013337, PHYPA_013862, PHYPA_002724, PHYPA_003499, PHYPA_000178, PHYPA_000310, PHYPA_001592, PHYPA_020213
ChlI/MoxR, AAA lid domain, and CobN/Magnesium Chelatase: PHYPA_016725, PHYPA_013337, PHYPA_013862, PHYPA_002724, PHYPA_020213
Protoporphyrinogen oxidase, and Ferrochelatase: PHYPA_017203, PHYPA_003499, PHYPA_000178, PHYPA_000310, PHYPA_001592
Magnesium chelatase activity, and Geranylgeranyl reductase family: PHYPA_017328, PHYPA_007780, PHYPA_003445, PHYPA_001239, PHYPA_022770
Heme oxygenase, and Ferredoxin-dependent bilin reductase: PHYPA_014668, PHYPA_013017, HY2, HO1b, HO1a
Pigment catabolic process, and Rubrerythrin: PHYPA_029779, PHYPA_027278, PHYPA_027383, PHYPA_026286, PHYPA_024790, PHYPA_024872, PHYPA_024430, PHYPA_022515, PHYPA_019252, PHYPA_014730, PHYPA_012256, PHYPA_011705, PHYPA_004653, PHYPA_005075, PHYPA_003056, PHYPA_001889, PHYPA_010912, POR2, PHYPA_009864, chlB, PpPOR2
Porphyrin and chlorophyll metabolism: PHYPA_027383, PHYPA_026286, PHYPA_024790, PHYPA_024872, PHYPA_024430, PHYPA_022515, PHYPA_014730, PHYPA_012256, PHYPA_011705, PHYPA_005075, PHYPA_003056, PHYPA_010912, POR2, PHYPA_009864, chlB, PpPOR2
Aromatic-ring-hydroxylating dioxygenase, 2Fe-2S-binding site, and Chlorophyllase enzyme: PHYPA_027383, PHYPA_026286, PHYPA_024872, PHYPA_024430, PHYPA_012256
Mixed, incl. Rubrerythrin, and Protochlorophyllide reductase activity: PHYPA_014730, PHYPA_011705, PHYPA_010912, POR2, PHYPA_009864, chlB, PpPOR2
Cytosolic small ribosomal subunit: PHYPA_030744, PHYPA_028674, PHYPA_028256, PHYPA_025806, PHYPA_022909, PHYPA_021618, PHYPA_021641, PHYPA_022235, PHYPA_020033, PHYPA_018145, PHYPA_018576, PHYPA_015744, PHYPA_016018, PHYPA_013025, PHYPA_008700, PHYPA_009546, PHYPA_007751, PHYPA_005708, PHYPA_006250, PHYPA_004952, PHYPA_002332, PHYPA_002467, PHYPA_002699, PHYPA_003340, PHYPA_000027, PHYPA_000259, PHYPA_000971, PHYPA_001102, PHYPA_003519, PHYPA_010654, PHYPA_013583, PHYPA_011664, PHYPA_027859, PHYPA_010922, PHYPA_022606, PHYPA_001165, PHYPA_001271, PHYPA_012591, PHYPA_007282, PHYPA_018734, PHYPA_018737, PHYPA_016099, PHYPA_000185, PHYPA_016439, PHYPA_004864, PHYPA_018578, PHYPA_031132, PHYPA_030831, PHYPA_014862, PHYPA_003138, PHYPA_024541, PHYPA_027393, PHYPA_020078, PHYPA_024432, PHYPA_016731, PHYPA_029228, PHYPA_020708, PHYPA_028008
Pigment catabolic process: PHYPA_029779, PHYPA_027278, PHYPA_019252, PHYPA_004653, PHYPA_001889
